NAD de novo biosynthesis I (from aspartate)

Organism: Phaseolus vulgaris
Source: CommonbeanCyc enzyme list, placed on PMN pathways by enzyme name (computationally predicted pathway/genome database)

Steps:
1. L-aspartate + dioxygen => H+ + 2-iminosuccinate + hydrogen peroxide (EC 1.4.3.16; L-ASPARTATE-OXID-RXN)
   enzyme: L-aspartate oxidase, encoded by Phvul.004G013800
2. 2-iminosuccinate + glycerone phosphate => quinolinate + 2 H2O + phosphate (EC 2.5.1.72; QUINOLINATE-SYNTHA-RXN)
   enzyme: quinolinate synthase, encoded by Phvul.010G094450, Phvul.003G202900
3. 5-phospho-α-D-ribose 1-diphosphate + quinolinate + 2 H+ => β-nicotinate D-ribonucleotide + diphosphate + CO2 (EC 2.4.2.19; QUINOPRIBOTRANS-RXN)
   enzyme: quinolinate phosphoribosyltransferase (decarboxylating), encoded by Phvul.003G023500
4. β-nicotinate D-ribonucleotide + ATP + H+ => nicotinate adenine dinucleotide + diphosphate (EC 2.7.7.18; NICONUCADENYLYLTRAN-RXN)
   enzyme: nicotinate-mononucleotide adenylyltransferase, encoded by Phvul.008G279200
5. ammonium + ATP + nicotinate adenine dinucleotide => H+ + AMP + diphosphate + NAD+ (EC 6.3.1.5; NAD-SYNTH-NH3-RXN)
   no enzyme is linked to this step in the database
6. ATP + nicotinate adenine dinucleotide + L-glutamine + H2O => H+ + L-glutamate + AMP + diphosphate + NAD+ (EC 6.3.5.1; NAD-SYNTH-GLN-RXN)
   enzyme: NAD+ synthetase, glutamine dependent, encoded by Phvul.002G328900
   follows step 4

Genes (6): Phvul.004G013800, Phvul.010G094450, Phvul.003G202900, Phvul.003G023500, Phvul.008G279200, Phvul.002G328900

Identifier: PYRIDNUCSYN-PWY
Synonyms: nicotinamide adenine dinucleotide biosynthesis
Pathway class: NAD Biosynthesis
Evidence in the reference record: experimental

Summary (from the reference record of this pathway):
General background Nicotinamide adenine dinucleotide (NAD) and its phosphorylated derivative, nicotinamide adenine dinucleotide phosphate (NADP) are two of the most important coenzymes in redox reactions in the cell. Generally, NAD is involved in catabolic reactions, while NADP is involved in anabolic reactions. Because of the positive charge on the nitrogen atom in the nicotinamide ring, the oxidized forms of these compounds are often depicted as NAD+ and NADP+, respectively. Most oxidation reactions in cells are accomplished by the removal of hydrogen atoms. In reactions where NAD or NADP participate, two hydrogen atoms are typically removed from the substrate. During the reduction of NAD+ (or NADP+) the molecule acquires two electrons and one proton, while the second proton is released into the medium. Thus a typical reaction involving NAD is in the form: NAD+ + 2H -> NADH + H+ Additional roles for NAD in the cell have been suggested, including involvement in transcriptional regulation, longevity, and age-associated diseases. In yeast, it has been shown that NAD affects longevity and transcriptional silencing through the regulation of the Sir2p family of NAD-dependent deacetylases [PMID 12648681, 14724176]. NAD is synthesized via two major pathway families in both prokaryotic and eukaryotic systems; the de novo pathway, and the salvage pathway. About this pathway As a general rule, most prokaryotes utilize the aspartate de novo pathway, in which the nicotinate moiety of NAD is synthesized from aspartate [PMID 11153263], while in eukaryotes, the de novo pathway starts with tryptophan [PMID 12062417] (NAD de novo biosynthesis II (from tryptophan)). The first attempt to elucidate a procaryotic pathway to NAD was reported by Ortega and Brown in 1960 [PMID 13731310]. They implicated (incorrectly) glycerol and a dicarboxylic acid as precursors in the synthesis of the pyridine ring of NAD in E. coli. Subsequent work by Chandler et al. [PMID 4321550] established that L-aspartate is the dicarboxylic acid precursor. Suzuki et al., in 1973, established that the three carbon precursor is dihydroxyacetone phosphate (DHAP) and not glycerol [PMID 4351074]. In addition, Andreoli et al demonstrated that quinolinate was a key intermediate in this pathway [PMID 14013029]. Eventually it became clear that quinolinate is indeed a precursor, not only in this pathway, but in all known NAD biosynthetic pathways. In plants: In plants current evidence strongly supports the NAD biosynthetic route from L-aspartate. However, the finding of gene homologs encoding enzymes of the early steps in the kynurenine pathway (NAD de novo biosynthesis II (from tryptophan) in the genome sequence of rice (Oryza sativa) does not rule out this pathway in monocotyledones and remains to be further investigated [PMID 16698895] [PMID 14977569]. The genome of the dicotyledonous plant Arabidopsis thaliana contains homologs to all genes that encode enzymatic steps in the corresponding bacterial pathway (this pathway). Many of those homologous sequences are found in cDNA databases [PMID 14593172] which indicates their transcription and functional role as protein encoding genes. The first reaction is the conversion of L-aspartate to iminoaspartate catalyzed by the L-aspartate oxidase (AO). This enzyme has been partially purified from cotton [PMID 6338879]. The cDNA has also been isolated from Arabidopsis thaliana and its molecular function confirmed through functional complementation of L-aspartate oxidase deficient E. coli mutants (nadB-) [PMID 16698895]. It should be pointed out that the catalyzed reaction differs from the enzyme of the same name, assigned to EC 1.4.3.16, which deaminates L-aspartate forming oxaloacetate and NH3. Comparable to the L-aspartate oxidase of Arabidopsis thaliana the quinolinate synthase (QS) of this plant has been identified using a genomic approach. It could be demonstrated that the recombinant protein complemented quinolinate synthase deficient E. coli mutants (nadA-) as well as the embryo-lethal phenotype of the homozygous allele in Arabidopsis [PMID 16698895]. The third reaction in the early steps of NAD biosynthesis from L-aspartate is catalyzed by quinolinate phosphoribosyltransferase (QPRtase) which has been isolated and characterized from different plants [PMID 4422841] [PMID 11198422] [PMID 16698895]. The enzyme catalyzes the formation of nicotinate mononucleotide (NaMN) the first intermediate that is also a component of the NAD recycling cycle [PMID 16714307]. The activity of the last two enzymes of the pathway, nicotinic-acid mononucleotide adenylyltransferase (NaMN-AT) and NAD synthase (NAD-S) has been determined in tobacco. For Arabidopsis thaliana those enzymes have been shown to exist as homologs in the genome, each of them encoded by a single gene [PMID 16698895] [PMID 14977569] but their biochemical function remains to be confirmed.
